MapMan bin: Amino acid metabolism > biosynthesis > shikimate family > tryptophan > anthranilate synthase heterodimer
Species: Marchantia polymorpha
Database: MapMan bin assignment (PLAZA 5.0)
Identifier: 4.1.5.3.1
Parent bin: Amino acid metabolism > biosynthesis > shikimate family > tryptophan
Child terms with annotated genes: Amino acid metabolism > biosynthesis > shikimate family > tryptophan > anthranilate synthase heterodimer > subunit alpha (1); Amino acid metabolism > biosynthesis > shikimate family > tryptophan > anthranilate synthase heterodimer > subunit beta (1)

Amino acid metabolism > biosynthesis > shikimate family > tryptophan > anthranilate synthase heterodimer > subunit alpha (1):
- Mapoly0025s0009

Amino acid metabolism > biosynthesis > shikimate family > tryptophan > anthranilate synthase heterodimer > subunit beta (1):
Mapoly0037s0136
